tRNA modification in Rhodovulum sulfidophilum DSM 1374

Genome GCF_001633165.1 (Alphaproteobacteria); 34 of 67 orthologous groups present.

- DusA, tRNA-dihydrouridine synthase (COG0042; EC 1.3.1.91): A6W98_RS12110 (WP_072071686.1, 334 aa), A6W98_RS12455 (WP_042461919.1, 327 aa)
- MiaA, tRNA A37 N6-isopentenylltransferase MiaA (COG0324; EC 2.5.1.75): A6W98_RS12650 (WP_042461991.1, 307 aa)
- MiaB, tRNA A37 methylthiotransferase MiaB (COG0621; EC 2.8.4.3): A6W98_RS04270 (WP_042458315.1, 422 aa), A6W98_RS09025 (WP_042460526.1, 462 aa), A6W98_RS16950 (WP_042463543.1, 445 aa)
- TsaB, tRNA A37 threonylcarbamoyladenosine modification protein TsaB (COG1214): A6W98_RS18595 (WP_042464180.1, 227 aa)
- TsaC, tRNA A37 threonylcarbamoyladenosine synthetase subunit TsaC/SUA5/YrdC (COG0009; EC 2.7.7.87): A6W98_RS08745 (WP_042460390.1, 326 aa)
- TsaD, tRNA A37 threonylcarbamoyltransferase TsaD (COG0533; EC 2.3.1.234): A6W98_RS03565 (WP_042458023.1, 361 aa)
- TsaE, tRNA A37 threonylcarbamoyladenosine biosynthesis protein TsaE (COG0802): A6W98_RS03495 (WP_042457977.1, 171 aa)
- TrmB, tRNA G46 N7-methylase TrmB (COG0220; EC 2.1.1.33): A6W98_RS16915 (WP_042465318.1, 249 aa)
- TrmD, tRNA G37 N-methylase TrmD (COG0336; EC 2.1.1.228): A6W98_RS00655 (WP_042456559.1, 267 aa)
- MnmA, tRNA U34 2-thiouridine synthase MnmA/TrmU, contains the PP-loop ATPase domain (COG0482; EC 2.8.1.13): A6W98_RS12720 (WP_042462012.1, 385 aa)
- MnmC, tRNA U34 5-methylaminomethyl-2-thiouridine-forming methyltransferase MnmC (COG4121; EC 2.1.1.61): A6W98_RS02600 (WP_042464432.1, 216 aa)
- MnmE, tRNA U34 5-carboxymethylaminomethyl modifying GTPase MnmE/TrmE (COG0486): A6W98_RS03385 (WP_042457930.1, 429 aa)
- MnmG, tRNA U34 5-carboxymethylaminomethyl modifying enzyme MnmG/GidA (COG0445): A6W98_RS03380 (WP_042457926.1, 621 aa)
- PcnB, tRNA nucleotidyltransferase/poly(A) polymerase (COG0617; EC 2.7.7.72): A6W98_RS03280 (WP_042457875.1, 389 aa)
- QueA, S-adenosylmethionine:tRNA-ribosyltransferase-isomerase (queuine synthetase) (COG0809; EC 2.4.99.17): A6W98_RS12205 (WP_042461828.1, 369 aa)
- QueG, Epoxyqueuosine reductase QueG (queuosine biosynthesis) (COG1600; EC 1.17.99.6): A6W98_RS03035 (WP_072071639.1, 346 aa)
- SpoU, tRNA G18 (ribose-2'-O)-methylase SpoU (COG0566; EC 2.1.1.34): A6W98_RS06230 (WP_042459227.1, 264 aa)
- TadA, tRNA(Arg) A34 adenosine deaminase TadA (COG0590; EC 3.5.4.33): A6W98_RS07660 (WP_045291854.1, 150 aa)
- RluF, tRNA(Tyr)-35 pseudouridylate synthase RluF (COG1187): A6W98_RS00520 (WP_042456486.1, 182 aa), A6W98_RS07655 (WP_042459870.1, 299 aa)
- Tgt, Queuine/archaeosine tRNA-ribosyltransferase (COG0343; EC 2.4.2.29): A6W98_RS06505 (WP_042464656.1, 375 aa)
- TilS, tRNA(Ile)-lysidine synthase TilS/MesJ or tRNA-C32 2-thiocytidine synthase TtcA (COG0037; EC 6.3.4.19;EC 2.8.1.-): A6W98_RS01010 (WP_042456717.1, 289 aa), A6W98_RS07575 (WP_231098399.1, 418 aa)
- Trm4, tRNA-C34 or C48 C5-methylase Trm4/Trm9 (COG0144; EC:2.1.1.229;EC 2.1.1.-): A6W98_RS02225 (WP_042457316.1, 430 aa), A6W98_RS10965 (WP_042461417.1, 391 aa)
- Trm7, tRNA-C32/G34 (ribose-2'-O)-methylase Trm7 (COG0293; EC 2.1.1.205): A6W98_RS10585 (WP_042461243.1, 235 aa)
- TrmA, tRNA/tmRNA/rRNA uracil-C5-methylase, TrmA/RlmC/RlmD family (COG2265; EC 2.1.1.35;EC 2.1.1.189;EC 2.1.1.190): A6W98_RS03270 (WP_042457869.1, 403 aa)
- TrmFO, Folate-dependent tRNA-U54 methylase TrmFO/GidA (COG1206; EC 2.1.1.74): A6W98_RS12790 (WP_042462042.1, 447 aa)
- TrmJ, tRNA-C32,U32 (ribose-2'-O)-methylase TrmJ or a related methyltransferase (COG0565; EC 2.1.1.200): A6W98_RS10400 (WP_042461161.1, 246 aa)
- Dcm, tRNA-C38 C5-methylase DNMT2/TRDMT1 (COG0270; EC 2.1.1.204): A6W98_RS00900 (WP_042456669.1, 408 aa)
- CmoM, tRNA-U34 5-carboxymethoxyuridine methylase CmoM (COG2227; EC:2.1.1.-): A6W98_RS03215 (WP_042457843.1, 248 aa), A6W98_RS05215 (WP_052677931.1, 640 aa), A6W98_RS05245 (WP_042458747.1, 258 aa), A6W98_RS05270 (WP_042458759.1, 209 aa), A6W98_RS05575 (WP_042458900.1, 227 aa), A6W98_RS18105 (WP_042464003.1, 236 aa), A6W98_RS18440 (WP_042464130.1, 226 aa)
- TapT, tRNA-U47 aminocarboxypropyltransferase TapT (COG1187; EC:2.5.1.25): A6W98_RS00520 (WP_042456486.1, 182 aa), A6W98_RS07655 (WP_042459870.1, 299 aa)
- TrmN6, tRNA1(Val) A37 N6-methylase TrmN6 (COG4123; EC 2.1.1.223): A6W98_RS08825 (WP_231098406.1, 250 aa)
- TrmO, tRNA (Thr-GGU) A37 N6-methylase (COG1720; EC 2.1.1.-): A6W98_RS02620 (WP_063490868.1, 161 aa), A6W98_RS07755 (WP_042459922.1, 156 aa), A6W98_RS14660 (WP_042462616.1, 153 aa)
- Trm14, tRNA-G6 N2-methylase Trm14 (COG0116; EC 2.1.1.256): A6W98_RS14835 (WP_042462659.1, 371 aa)
- TruA, tRNA-U38,U39,U40 pseudouridine synthase TruA (COG0101; EC 5.4.99.12): A6W98_RS16675 (WP_042463419.1, 256 aa)
- TruB, tRNA-U55 pseudouridine synthase TruB (COG0130; EC 5.4.99.25): A6W98_RS02195 (WP_042457304.1, 302 aa)
Not found in this genome: MiaE (COG4445), TcdA (COG1179), Bud32 (COG3642), Pcc1 (COG2892), Trm11 (COG1041), QueC (COG0603), QueD (COG0720), QueE (COG0602), QueFC (COG0780), CCA1 (COG1746), Cgi121 (COG1617), Gcd14 (COG2519), Pus10 (COG1258), SEN2 (COG1676), SelU (COG2603), Tan1 (COG1818), Thg1 (COG4021), TiaS (COG1571), TmcA (COG1444), TmcAL (COG1323), Trl1 (COG5324), Trm5 (COG2520), CmoB (COG0500), TrmK (COG2384), TrmL (COG0219), TrmR (COG4122), TrmY (COG1901), Trm1 (COG1867), Trm10 (COG2419), TruD (COG0585), Tyw1 (COG0731), Tyw3 (COG1590),  (COG2117)
